One subsystem of EMBL GEMs Sphingobium phenoxybenzoativorans SC 3, a genome-scale metabolic model of Sphingobium phenoxybenzoativorans SC 3: 4 reactions and 2 genes.
The model file names no subsystems; reactions are grouped by the subsystem or pathway that their identifiers have in BiGG, VMH, KEGG or MetaCyc, so a group may be only a fragment of its pathway.

1. 3-hydroxyacyl-CoA dehydratase (3-hydroxyisobutyryl-CoA) (mitochondria), EC 4.2.1.17
   H2O + 2-Methylprop-2-enoyl-CoA -> (S)-3-Hydroxyisobutyryl-CoA  (cytosol)

2. 2 Methylprop 2 enoyl CoA  2 Methylbut 2 enoyl CoA, EC 4.2.1.17
   H2O + Trans-2-Methylbut-2-enoyl-CoA <-> (S)-3-Hydroxy-2-methylbutyryl-CoA  (cytosol)
   Genes: WP_083276784.1

3. 3 hydroxyacyl CoA dehydrogenase  2 Methylacetoacetyl CoA, EC 1.1.1.35
   NAD+ + (S)-3-Hydroxy-2-methylbutyryl-CoA <-> H+ + NADH + 2-Methyl-3-acetoacetyl-CoA  (cytosol)

4. 2-Methylacetyl-CoA thiolase, EC 2.3.1.9
   CoA + 2-Methyl-3-acetoacetyl-CoA -> Acetyl-CoA + Propanoyl-CoA  (cytosol)
   Genes: WP_070153375.1

Genes: WP_083276784.1, WP_070153375.1

Subsystem: Valine, leucine and isoleucine degradation